# STARD10
Organism: Homo sapiens
Evidence: text mining, prediction, high-throughput screens or automatic expansion of pathway diagrams; not curated as such by hand
Identifier: Q9Y365
Protein name: START domain-containing protein 10

Text-mined or predicted regulation:
1. Signalling regulators without a cited paper, each acts on STARD10: CSNK2B [Reactome]
2. Transcription factors without a cited paper, each regulates transcription of STARD10: CEBPA, E2F4, ETS1, FOS, FOXP1, GATA3, HNF4A, MITF, SOX2, TFAP2C, TP53, ZNF263 [PAZAR, DoRothEA confidence D]; CREB3L1, ESRRA, ZEB1 [ARACNe-GTEx, ReMap, DoRothEA confidence C]; CTCF [ENCODE-proximal, JASPAR, PAZAR, DoRothEA confidence C]; CUX1, E2F5, ELF5, ETV4, FOXK2, GFI1B, HBP1, HMGN3, MBD3, NEUROD1, PRDM14, RFX5, SNAI2, SOX9, TBP, TFAP4, THAP11, ZKSCAN1, ZNF175, ZNF24, ZNF584 [ReMap, DoRothEA confidence D]; FOXA1 [ARACNe-GTEx, ENCODE-proximal, PAZAR, DoRothEA confidence D]
3. Phosphorylation at Ser284 by CSNK2B [Reactome]